L-tryptophan biosynthesis in Actinopolymorpha singaporensis

Class: Amino-acid biosynthesis. Proteins placed by automatic annotation (unreviewed entries).

Sub-pathway: L-tryptophan from chorismate
Step 1 of 5: anthranilate synthase (EC 4.1.3.27). Genes: SAMN04489717_1047 (A0A1H1N0F1), trpE (SAMN04489717_4761, A0A1H1X2H9)
  chorismate + L-glutamine = anthranilate + pyruvate + L-glutamate + H(+) [RHEA:21732]
Step 2 of 5: anthranilate phosphoribosyltransferase (EC 2.4.2.18). Genes: trpD (SAMN04489717_4896, A0A1H1XAX1)
  N-(5-phospho-beta-D-ribosyl)anthranilate + diphosphate = 5-phospho-alpha-D-ribose 1-diphosphate + anthranilate [RHEA:11768]
Step 4 of 5: indole-3-glycerol-phosphate synthase (EC 4.1.1.48). Genes: trpC (SAMN04489717_4750, A0A1H1X0B3)
  1-(2-carboxyphenylamino)-1-deoxy-D-ribulose 5-phosphate + H(+) = (1S,2R)-1-C-(indol-3-yl)glycerol 3-phosphate + CO2 + H2O [RHEA:23476]
Step 5 of 5: tryptophan synthase (EC 4.2.1.20). Genes: trpB (SAMN04489717_4749, A0A1H1WZL3), trpA (SAMN04489717_4748, A0A1H1X094)
  (1S,2R)-1-C-(indol-3-yl)glycerol 3-phosphate + L-serine = D-glyceraldehyde 3-phosphate + L-tryptophan + H2O [RHEA:10532]
